# Styrene degradation - Paenibacillus sonchi
KEGG pathway pson00643
Organism: Paenibacillus sonchi (Prokaryotes > Bacteria > Bacilli > Paenibacillus)
Derived from the reference map by orthology, which does not show that the pathway is active here.
Class: Metabolism > Xenobiotics biodegradation and metabolism

Reactions
  Acrylamide => Acrylic acid. Acrylic acid + Ammonia <=> Acrylamide + H2O (R05551, EC 3.5.1.4). Catalysed by amidase: JI735_13595, JI735_16210, JI735_16560, JI735_18040, JI735_24395.
  3-Vinylcatechol => 2-Hydroxy-6-oxoocta-2,4,7-trienoate. 3-Vinylcatechol + Oxygen <=> 2-Hydroxy-6-oxoocta-2,4,7-trienoate (R05404, EC 1.13.11.2). Catalysed by catechol 2,3-dioxygenase: JI735_22670.
  2-Phenylacetamide => Phenylacetic acid. 2-Phenylacetamide + H2O <=> Phenylacetic acid + Ammonia (R02540, EC 3.5.1.4). Catalysed by amidase: JI735_13595, JI735_16210, JI735_16560, JI735_18040, JI735_24395.
